Terpenoid biosynthesis in Metarhizium brunneum

Class: Secondary metabolite biosynthesis. Proteins placed by automatic annotation (unreviewed entries).

Other members. Genes: COQ2 (G6M90_00g072790, A0A7D5UYM6), pyr6 (G6M90_00g106030, A0A7D5V580)
